One subsystem of EMBL GEMs Fischerella thermalis PCC 7521, a genome-scale metabolic model of Fischerella thermalis PCC 7521: 5 reactions and 7 genes.
The model file names no subsystems; reactions are grouped by the subsystem or pathway that their identifiers have in BiGG, VMH, KEGG or MetaCyc, so a group may be only a fragment of its pathway.

1. Malate dehydrogenase, EC 1.1.1.37
   L-Malate + NAD+ <=> H+ + NADH + Oxaloacetate  (cytosol)
   Genes: mdh [WP_009455620_1] or cas3 [WP_009458805_1]

2. Citrate synthase, EC 2.3.3.3
   Acetyl-CoA + H2O + Oxaloacetate => Citrate + CoA + H+  (cytosol)
   Genes: UYK_RS0114415 [WP_009457056_1]

3. Aconitase, EC 4.2.1.3
   Citrate <=> Isocitrate  (cytosol)
   Genes: acnB [WP_009457284_1]

4. Isocitrate dehydrogenase (NADP), EC 1.1.1.42
   Isocitrate + NADP+ <=> 2-Oxoglutarate + CO2 + NADPH  (cytosol)
   Genes: UYK_RS0123615 [WP_009458176_1]

5. Succinyl-CoA synthetase (ADP-forming), EC 6.2.1.5
   ATP + CoA + Succinate <=> ADP + Phosphate + Succinyl-CoA  (cytosol)
   Genes: UYK_RS0111460 [WP_009460057_1] and UYK_RS0111455 [WP_009460058_1]

Genes: acnB, UYK_RS0114415, UYK_RS0123615, mdh, cas3, UYK_RS0111460, UYK_RS0111455

Subsystem: Citric Acid Cycle